Pathway: Tyrosine metabolism - Dolichospermum sp. UHCC 0315A
KEGG pathway dou00350
Organism: Dolichospermum sp. UHCC 0315A (Prokaryotes > Bacteria > Cyanobacteriota > Dolichospermum)
Genes are placed on KEGG's reference pathway by orthology. The organism may not use every step.
Class: Metabolism > Amino acid metabolism

Reactions:
  L-Tyrosine <=> 3-(4-Hydroxyphenyl)pyruvate. L-Tyrosine + 2-Oxoglutarate <=> 3-(4-Hydroxyphenyl)pyruvate + L-Glutamate (R00734, EC 2.6.1.1, 2.6.1.9). Catalysed by aspartate aminotransferase: BMF77_00644; histidinol-phosphate aminotransferase: hisC2 (BMF77_04389).
  3-(4-Hydroxyphenyl)pyruvate => Homogentisate. 3-(4-Hydroxyphenyl)pyruvate + Oxygen <=> Homogentisate + CO2 (R02521, EC 1.13.11.27). Catalysed by 4-hydroxyphenylpyruvate dioxygenase: hpd (BMF77_04449).
  Tyramine => 4-Hydroxyphenylacetaldehyde. Tyramine + H2O + Oxygen <=> 4-Hydroxyphenylacetaldehyde + Ammonia + Hydrogen peroxide (R02382, EC 1.4.3.21). Catalysed by primary-amine oxidase: BMF77_03657.
  Succinate semialdehyde => Succinate. Succinate semialdehyde + NAD+ + H2O <=> Succinate + NADH + H+ (R00713, EC 1.2.1.16). Catalysed by succinate-semialdehyde dehydrogenase / glutarate-semialdehyde dehydrogenase: gabD1 (BMF77_00638).
  Succinate semialdehyde => Succinate. Succinate semialdehyde + NADP+ + H2O <=> Succinate + NADPH + H+ (R00714, EC 1.2.1.16, 1.2.1.79). Catalysed by succinate-semialdehyde dehydrogenase / glutarate-semialdehyde dehydrogenase: gabD1.
  Dopamine => 3,4-Dihydroxyphenylacetaldehyde. Dopamine + H2O + Oxygen <=> 3,4-Dihydroxyphenylacetaldehyde + Ammonia + Hydrogen peroxide (R04300, EC 1.4.3.21). Catalysed by primary-amine oxidase: BMF77_03657.
  3,4-Dihydroxyphenylethyleneglycol <=> 3,4-Dihydroxymandelaldehyde. 3,4-Dihydroxyphenylethyleneglycol + NAD+ <=> 3,4-Dihydroxymandelaldehyde + NADH + H+ (R04880, EC 1.1.1.1). Catalysed by S-(hydroxymethyl)glutathione dehydrogenase / alcohol dehydrogenase: flhA (BMF77_01067).
